Pathway: Selenocompound metabolism - Neisseria bacilliformis
KEGG pathway nbc00450
Organism: Neisseria bacilliformis (Prokaryotes > Bacteria > Betaproteobacteria > Neisseria)
Derived from the reference map by orthology, which does not show that the pathway is active here.
Class: Metabolism > Metabolism of other amino acids

[Reactions]
Selenate => Adenylyl selenate. ATP + Selenate <=> Diphosphate + Adenylyl selenate (R04929, EC 2.7.7.4). Catalysed by sulfate adenylyltransferase subunit 1: H3L91_05045; sulfate adenylyltransferase subunit 2: cysD (H3L91_05050).
Selenohomocysteine => L-Selenomethionine. Selenohomocysteine + 5-Methyltetrahydropteroyltri-L-glutamate <=> L-Selenomethionine + Tetrahydropteroyltri-L-glutamate (R09365, EC 2.1.1.14). Catalysed by 5-methyltetrahydropteroyltriglutamate--homocysteine methyltransferase: metE (H3L91_01080).
L-Selenomethionine => Selenomethionyl-tRNA(Met). ATP + L-Selenomethionine + tRNA(Met) <=> AMP + Diphosphate + Selenomethionyl-tRNA(Met) (R04773, EC 6.1.1.10). Catalysed by methionyl-tRNA synthetase: metG (H3L91_05830).
Selenite => Hydrogen selenide. Hydrogen selenide + 3 NADP+ + 3 H2O <=> Selenite + 3 NADPH + 5 H+ (R03596, EC 1.8.1.9). Catalysed by thioredoxin reductase (NADPH): trxB (H3L91_04780).
Methylselenic acid => Methaneselenol. 2 NADPH + 2 H+ + Methylselenic acid <=> 2 NADP+ + 2 H2O + Methaneselenol (R09372, EC 1.8.1.9). Catalysed by thioredoxin reductase (NADPH): trxB.
